A KEGG organism pathway
Organism: Glycocaulis abyssi (Prokaryotes > Bacteria > Alphaproteobacteria > Glycocaulis)
The steps and any description are KEGG's general ones. This genome's genes are matched to them by orthology.
Only part of this genome's gene assignments is listed here.

Genes
trpE (AB6B38_03660): anthranilate synthase component I [K01657; EC 4.1.3.27]
secA (AB6B38_01715): preprotein translocase subunit SecA [K03070; EC 7.4.2.8]
secB (AB6B38_11285): preprotein translocase subunit SecB [K03071]
secE (AB6B38_01125): preprotein translocase subunit SecE [K03073]
secG (AB6B38_03680): preprotein translocase subunit SecG [K03075]
secY (AB6B38_01295): preprotein translocase subunit SecY [K03076]
ffh (AB6B38_10075): signal recognition particle subunit SRP54 [K03106; EC 3.6.5.4]
ftsY (AB6B38_11790): fused signal recognition particle receptor [K03110]
yajC (AB6B38_04980): preprotein translocase subunit YajC [K03210]
yidC (AB6B38_08990): YidC/Oxa1 family membrane protein insertase [K03217]
hfq (AB6B38_03815): host factor-I protein [K03666]
AB6B38_10005: dipeptide ABC transporter ATP-binding protein [K10823]
AB6B38_14180: autoinducer binding domain-containing protein [K18098]
AB6B38_14175: acyl-homoserine-lactone synthase [K22955; EC 2.3.1.184]

Name of this pathway: Quorum sensing - Glycocaulis abyssi
KEGG pathway gaby02024
Class: Cellular Processes > Cellular community - prokaryotes
